A KEGG organism pathway
Organism: Methylocystis bryophila (Prokaryotes > Bacteria > Alphaproteobacteria > Methylocystis)
Genes are placed on KEGG's reference pathway by orthology. The organism may not use every step.

## Reaction sequence 1 (genes listed for only part of it)
1. GTP => 2,5-Diamino-6-(5-phospho-D-ribosylamino)pyrimidin-4(3H)-one. GTP + 4 H2O <=> Formate + 2,5-Diamino-6-(5-phospho-D-ribosylamino)pyrimidin-4(3H)-one + 2 Orthophosphate (R00425, EC 3.5.4.25). Catalysed by GTP cyclohydrolase II: B1812_04620; 3,4-dihydroxy 2-butanone 4-phosphate synthase / GTP cyclohydrolase II: B1812_03540, B1812_04415.
2. 2,5-Diamino-6-(5-phospho-D-ribosylamino)pyrimidin-4(3H)-one => 5-Amino-6-(5'-phosphoribosylamino)uracil. 2,5-Diamino-6-(5-phospho-D-ribosylamino)pyrimidin-4(3H)-one + H2O <=> 5-Amino-6-(5'-phosphoribosylamino)uracil + Ammonia (R03459, EC 3.5.4.26). Catalysed by diaminohydroxyphosphoribosylaminopyrimidine deaminase / 5-amino-6-(5-phosphoribosylamino)uracil reductase: B1812_08730, B1812_19745.
3. 5-Amino-6-(5'-phosphoribosylamino)uracil => 5-Amino-6-(5'-phospho-D-ribitylamino)uracil. 5-Amino-6-(5'-phospho-D-ribitylamino)uracil + NADP+ <=> 5-Amino-6-(5'-phosphoribosylamino)uracil + NADPH + H+ (R03458, EC 1.1.1.193). Catalysed by diaminohydroxyphosphoribosylaminopyrimidine deaminase / 5-amino-6-(5-phosphoribosylamino)uracil reductase: B1812_08730, B1812_19745.
4. 5-Amino-6-(5'-phospho-D-ribitylamino)uracil => 5-Amino-6-(1-D-ribitylamino)uracil. Reaction R07280. No gene is listed for this step.
5. New starting compound: D-Ribulose 5-phosphate => L-3,4-Dihydroxybutan-2-one 4-phosphate. D-Ribulose 5-phosphate <=> L-3,4-Dihydroxybutan-2-one 4-phosphate + Formate (R07281, EC 4.1.99.12). Catalysed by 3,4-dihydroxy 2-butanone 4-phosphate synthase / GTP cyclohydrolase II: B1812_03540, B1812_04415.
6. 5-Amino-6-(1-D-ribitylamino)uracil + L-3,4-Dihydroxybutan-2-one 4-phosphate => 6,7-Dimethyl-8-(D-ribityl)lumazine. 5-Amino-6-(1-D-ribitylamino)uracil + L-3,4-Dihydroxybutan-2-one 4-phosphate <=> 6,7-Dimethyl-8-(D-ribityl)lumazine + 2 H2O + Orthophosphate (R04457, EC 2.5.1.78). Catalysed by 6,7-dimethyl-8-ribityllumazine synthase: B1812_18140.
7. 6,7-Dimethyl-8-(D-ribityl)lumazine => Riboflavin. 2 6,7-Dimethyl-8-(D-ribityl)lumazine <=> Riboflavin + 5-Amino-6-(1-D-ribitylamino)uracil (R00066, EC 2.5.1.9). Catalysed by riboflavin synthase: B1812_19740.
8. Riboflavin => FMN. ATP + Riboflavin <=> ADP + FMN (R00549, EC 2.7.1.26). Catalysed by riboflavin kinase / FMN adenylyltransferase: B1812_16280.
9. FMN => FAD. ATP + FMN <=> Diphosphate + FAD (R00161, EC 2.7.7.2). Catalysed by riboflavin kinase / FMN adenylyltransferase: B1812_16280.

## Further reactions
Reduced FMN => Dimethylbenzimidazole. Reduced FMN + Oxygen <=> Dimethylbenzimidazole + D-Erythrose 4-phosphate + H2O (R09083, EC 1.13.11.79). Catalysed by 5,6-dimethylbenzimidazole synthase: B1812_02980.
FMN => Reduced FMN. Reduced FMN + NADP+ <=> FMN + NADPH + H+ (R05706, EC 1.5.1.38). Catalysed by FMN reductase: B1812_04410.

The pathway described above: Riboflavin metabolism - Methylocystis bryophila
KEGG pathway mbry00740
Class: Metabolism > Metabolism of cofactors and vitamins
